EMBL GEMs Bacillus coahuilensis m4 4: Amino acids and related molecules
Organism: Bacillus coahuilensis m4 4
16 reactions and 12 genes.
The model file names no subsystems; reactions are grouped by the subsystem or pathway that their identifiers have in BiGG, VMH, KEGG or MetaCyc, so a group may be only a fragment of its pathway.

1. Arginase (ARGN_1), EC 3.5.3.1
   L-Arginine + H2O → Urea + L Ornithine  (cytosol)
   Genes: WP_010170076.1

2. Ornithine transaminase (ORNTA_1), EC 2.6.1.13
   2-Oxoglutarate + L Ornithine → L-Glutamate + L-Glutamate 5-semialdehyde  (cytosol)
   Genes: WP_010174516.1

3. Histidinol phosphate transaminase (HSTPTr), EC 2.6.1.9
   L-Glutamate + 3-(Imidazol-4-yl)-2-oxopropyl phosphate → 2-Oxoglutarate + H+ + L-Histidinol phosphate  (cytosol)
   Genes: WP_010171292.1 or WP_010175247.1

4. Ornithine transacetylase (ORNTAC_1), EC 2.3.1.35
   N2-Acetyl-L-ornithine + L-Glutamate ⇌ N-Acetyl-L-glutamate + L Ornithine  (cytosol)

5. Imidazole glycerol 3 phosphate synthase (IG3PS_1), EC 2.4.2.-, 4.1.3.-, 4.3.2.
   L-Glutamine + 5-[(5-phospho-1-deoxyribulos-1-ylamino)methylideneamino]-1-(5-phosphoribosyl)imidazole-4-carboxamide → 5-Amino-1-(5-Phospho-D-ribosyl)imidazole-4-carboxamide + D-erythro-1-(Imidazol-4-yl)glycerol 3-phosphate + L-Glutamate + 2 H+  (cytosol)

6. Imidazoleglycerol phosphate dehydratase (IGPDH_1), EC 4.2.1.19
   D-erythro-1-(Imidazol-4-yl)glycerol 3-phosphate + H+ → H2O + 3-(Imidazol-4-yl)-2-oxopropyl phosphate  (cytosol)
   Genes: WP_040365495.1

7. Imidazolonepropionase (IZPN_1), EC 3.5.2, 3.5.2.7
   H2O + 4-Imidazolone-5-propanoate → N-Formimidoyl-L-glutamate  (cytosol)
   Genes: WP_010171034.1

8. Methylmalonate semialdehyde dehydrogenase  acylating (MMSDHir)
   CoA + NAD+ + S Methylmalonate semialdehyde → CO2 + NADH + Propanoyl-CoA  (cytosol)

9. Phosphoribosyl AMP cyclohydrolase (PRAMPC_1), EC 3.5.4.19
   H+ + H2O + 1-(5-Phosphoribosyl)-AMP → 1-(5-Phosphoribosyl)-5-[(5-phosphoribosylamino)methylideneamino]imidazole-4-carboxamide  (cytosol)
   Genes: WP_010175256.1

10. PSP D (PSP_D), EC 3.1.3.3
   H2O + D-O-Phosphoserine → Phosphate + D-Serine  (cytosol)
   Genes: WP_029326676.1

11. Tryptophanase  L cysteine (TRPAS1), EC 4.4.1.1, 4.4.1.28, 4.4.1.8
   L-Cysteine + H2O → H+ + Hydrogen sulfide + Ammonium + Pyruvate  (cytosol)
   Genes: WP_010173847.1

12. 2 keto 4 methylthiobutyrate transamination (UNK5)
   L-Aspartate + 2-keto-4-methylthiobutyrate → L-Methionine + Oxaloacetate  (cytosol)
   Genes: WP_010171194.1

13. L methionine R oxide  H2O2 (METSR_R2)
   Hydrogen peroxide + L-Methionine → H2O + L methionine R oxide  (cytosol)
   Genes: WP_010175179.1

14. L methionine R oxide reductase  trdrd (METSR_R1)
   Reduced thioredoxin + L methionine R oxide → H2O + L-Methionine + Oxidized thioredoxin  (cytosol)
   Genes: WP_010175179.1

15. L methionine S oxide reductase  H2O2 (METSR_S2)
   Hydrogen peroxide + L-Methionine → H2O + L Methionine S oxide  (cytosol)
   Genes: WP_010174669.1

16. L methionine S oxide reductase  trdrd (METSR_S1), EC 1.8.4.13, 1.8.4.14
   Reduced thioredoxin + L Methionine S oxide → H2O + L-Methionine + Oxidized thioredoxin  (cytosol)
   Genes: WP_010174669.1

Genes: WP_010170076.1, WP_010171292.1, WP_010175247.1, WP_040365495.1, WP_010171034.1, WP_010175179.1, WP_010174669.1, WP_010174516.1, WP_010175256.1, WP_029326676.1, WP_010173847.1, WP_010171194.1